Organism: Homo sapiens

Components:
RABGGTB (Geranylgeranyl transferase type-2 subunit beta, UniProt P53611)
INPP5A (Inositol polyphosphate-5-phosphatase A, UniProt Q14642)
PGBD5 (PiggyBac transposable element-derived protein 5, UniProt Q8N414)
PPP1R16A (Protein phosphatase 1 regulatory subunit 16A, UniProt Q96I34)

hu.MAP: huMAP3_08666.1
Evidence: machine learning method evidence used in automatic assertion (ECO:0008004)

Complex: Predicted complex INPP5A-PGBD5-PPP1R16A-RABGGTB
Complex Portal accession: CPX-22851